L-threonine biosynthesis in Planotetraspora phitsanulokensis

Class: Amino-acid biosynthesis. Proteins placed by automatic annotation (unreviewed entries).

Sub-pathway: L-threonine from L-aspartate
Step 1 of 5: aspartate kinase (EC 2.7.2.4). Genes: Pph01_49800 (A0A8J3U8A2)
  L-aspartate + ATP = 4-phospho-L-aspartate + ADP [RHEA:23776]
Step 2 of 5: aspartate-semialdehyde dehydrogenase (EC 1.2.1.11). Genes: asd (Pph01_49810, A0A8J3XKV5)
  L-aspartate 4-semialdehyde + phosphate + NADP(+) = 4-phospho-L-aspartate + NADPH + H(+) [RHEA:24284]
Step 3 of 5: homoserine dehydrogenase (EC 1.1.1.3). Genes: Pph01_36580 (A0A8J3UGU7)
  L-homoserine + NAD(+) = L-aspartate 4-semialdehyde + NADH + H(+) [RHEA:15757]
  L-homoserine + NADP(+) = L-aspartate 4-semialdehyde + NADPH + H(+) [RHEA:15761]
Step 4 of 5: homoserine kinase (EC 2.7.1.39). Genes: thrB (Pph01_36520, A0A8J3U536)
  L-homoserine + ATP = O-phospho-L-homoserine + ADP + H(+) [RHEA:13985]
Step 5 of 5: threonine synthase (EC 4.2.3.1). Genes: Pph01_36530 (A0A8J3U5L5)
  O-phospho-L-homoserine + H2O = L-threonine + phosphate [RHEA:10840]
